Organism: Malus domestica
Source: MapMan bin assignment (PLAZA 5.0)

Genes assigned to this bin (1):
- MD15G1302100

MapMan bin: Coenzyme metabolism > biotin biosynthesis > 7-keto-8-aminopelargonic acid (KAPA) synthase
Identifier: 7.6.1
Parent bin: Coenzyme metabolism > biotin biosynthesis
